Organism: Marinobacter segnicrescens. Proteins placed by automatic annotation (unreviewed entries).

Sub-pathway: FAD from FMN
Step 1 of 1: FAD synthase (EC 2.7.7.2); riboflavin kinase (EC 2.7.1.26). Genes: SAMN04487962_12011 (A0A1I0GTJ5)
  FMN + ATP + H(+) = FAD + diphosphate [RHEA:17237]
  riboflavin + ATP = FMN + ADP + H(+) [RHEA:14357]

Pathway: FAD biosynthesis (cofactor biosynthesis) in Marinobacter segnicrescens.
